1,6-anhydro-N-acetylmuramate degradation in Simplicispira metamorpha

Class: Amino-sugar metabolism. Proteins placed by automatic annotation (unreviewed entries).

Member: anhydro-N-acetylmuramic acid kinase (EC 2.7.1.170). Genes: anmK (EV674_11968, A0A4R2N609)
  1,6-anhydro-N-acetyl-beta-muramate + ATP + H2O = N-acetyl-D-muramate 6-phosphate + ADP + H(+) [RHEA:24952]
